Organism: Streptomyces alboniger. Proteins placed by automatic annotation (unreviewed entries).

Sub-pathway: (S)-malate from isocitrate
Step 2 of 2: malate synthase (EC 2.3.3.9). Genes: CP975_29330 (A0A5J6HLB7)
  glyoxylate + acetyl-CoA + H2O = (S)-malate + CoA + H(+) [RHEA:18181]

Pathway: glyoxylate cycle (carbohydrate metabolism) in Streptomyces alboniger.
